Organism: Paraburkholderia caballeronis. Proteins placed by automatic annotation (unreviewed entries).

Sub-pathway: L-cysteine from L-serine
Step 2 of 2: cysteine synthase (EC 2.5.1.47). Genes: SAMN05192542_12040 (A0A1H7UPG2)
  O-acetyl-L-serine + hydrogen sulfide = L-cysteine + acetate [RHEA:14829]

Pathway: L-cysteine biosynthesis (amino-acid biosynthesis) in Paraburkholderia caballeronis.
